MapMan bin: Cell wall organisation > pectin > rhamnogalacturonan II > biosynthesis > 1,3-alpha-D-xylosyltransferase
Species: Citrus clementina
Database: MapMan bin assignment (PLAZA 5.0)
Identifier: 21.3.3.1.1
Parent bin: Cell wall organisation > pectin > rhamnogalacturonan II > biosynthesis

Genes assigned to this bin (1):
- LOC18045871 (UDP-D-xylose:L-fucose alpha-1,3-D-xylosyltransferase MGP4)
